# Lipid metabolism > fatty acid biosynthesis > endoplasmic reticulum-localized fatty acid elongase (FAE) system > fatty acid elongation complex > enoyl-CoA reductase (ECR)

Organism: Eragrostis curvula
Source: MapMan bin assignment (PLAZA 5.0)

Genes assigned to this bin (2):
- EJB05_31546
- EJB05_31566

Identifier: 5.1.6.1.3
Parent bin: Lipid metabolism > fatty acid biosynthesis > endoplasmic reticulum-localized fatty acid elongase (FAE) system > fatty acid elongation complex
